A KEGG organism pathway
Organism: Clostridium intestinale (Prokaryotes > Bacteria > Clostridia > Clostridium)
The steps and any description are KEGG's general ones. This genome's genes are matched to them by orthology.
Only part of this genome's gene assignments is listed here.

[Reactions]
* Glycerol => sn-Glycerol 3-phosphate. ATP + Glycerol <=> ADP + sn-Glycerol 3-phosphate (R00847, EC 2.7.1.30). Catalysed by glycerol kinase: glpK (HZF06_04230).
* 1,2-Diacyl-sn-glycerol => Phosphatidate. ATP + 1,2-Diacyl-sn-glycerol <=> ADP + Phosphatidate (R02240, EC 2.7.1.107). Catalysed by diacylglycerol kinase (ATP): HZF06_16425.
* 1,2-Diacyl-sn-glycerol => 3-D-Glucosyl-1,2-diacylglycerol. UDP-glucose + 1,2-Diacyl-sn-glycerol <=> UDP + 3-D-Glucosyl-1,2-diacylglycerol (R02689, EC 2.4.1.315). Catalysed by processive 1,2-diacylglycerol beta-glucosyltransferase: HZF06_02660.
* 3-D-Glucosyl-1,2-diacylglycerol => Diglucosyldiacylglycerol. 3-D-Glucosyl-1,2-diacylglycerol + UDP-glucose <=> Diglucosyldiacylglycerol + UDP (R04377, EC 2.4.1.315). Catalysed by processive 1,2-diacylglycerol beta-glucosyltransferase: HZF06_02660.
* Glycerone => Glycerone phosphate. Phosphoenolpyruvate + Glycerone <=> Pyruvate + Glycerone phosphate (R01012, EC 2.7.1.121). Catalysed by phosphoenolpyruvate---glycerone phosphotransferase subunit DhaK: dhaK (HZF06_08305); phosphoenolpyruvate---glycerone phosphotransferase subunit DhaL: dhaL (HZF06_08310); phosphoenolpyruvate---glycerone phosphotransferase subunit DhaM: HZF06_08315.
* Acyl-[acyl-carrier protein] => Acyl phosphate. Acyl-[acyl-carrier protein] + Orthophosphate <=> Acyl phosphate + Acyl-carrier protein (R12240, EC 2.3.1.274). Catalysed by phosphate acyltransferase: plsX (HZF06_10515).

The pathway described above: Glycerolipid metabolism - Clostridium intestinale
KEGG pathway cint00561
Class: Metabolism > Lipid metabolism
